One subsystem of EMBL GEMs Roseobacter litoralis Och 149, a genome-scale metabolic model of Roseobacter litoralis Och 149: 5 reactions and 2 genes.
The model file names no subsystems; reactions are grouped by the subsystem or pathway that their identifiers have in BiGG, VMH, KEGG or MetaCyc, so a group may be only a fragment of its pathway.

reaction | equation | compartment | EC | gene rule | PMID
3-hydroxyacyl-CoA dehydratase (3-hydroxyisobutyryl-CoA) (mitochondria) | H2O + 2-Methylprop-2-enoyl-CoA → (S)-3-Hydroxyisobutyryl-CoA | cytosol | 4.2.1.17 | - | -
2 Methylprop 2 enoyl CoA  2 Methylbut 2 enoyl CoA | H2O + Trans-2-Methylbut-2-enoyl-CoA ⇌ (S)-3-Hydroxy-2-methylbutyryl-CoA | cytosol | 4.2.1.17 | WP_013964073.1 | -
3 hydroxyacyl CoA dehydrogenase  2 Methylacetoacetyl CoA | Nicotinamide adenine dinucleotide + (S)-3-Hydroxy-2-methylbutyryl-CoA ⇌ H+ + Nicotinamide adenine dinucleotide - reduced + 2-Methyl-3-acetoacetyl-CoA | cytosol | 1.1.1.35 | - | -
2-Methylacetyl-CoA thiolase | Coenzyme A + 2-Methyl-3-acetoacetyl-CoA → Acetyl-CoA + Propanoyl-CoA | cytosol | 2.3.1.9 | WP_013962629.1 | -
2-oxoisovalerate dehydrogenase (acylating; 3-methyl-2-oxopentanoate) | (S)-3-Methyl-2-oxopentanoate + Coenzyme A + Nicotinamide adenine dinucleotide → CO2 + Nicotinamide adenine dinucleotide - reduced + 2-Methylbutanoyl-CoA | cytosol | 1.2.1.25 | - | -

Genes: WP_013964073.1, WP_013962629.1

Subsystem: Valine, leucine and isoleucine degradation